MapMan bin: RNA processing > organelle machinery > pre-mRNA splicing > plastidial RNA splicing > group-II intron splicing > CRS2-CAF splicing factor complexes
Species: Sequoiadendron giganteum
Database: MapMan bin assignment (PLAZA 5.0)
Identifier: 16.11.4.1.1.9
Parent bin: RNA processing > organelle machinery > pre-mRNA splicing > plastidial RNA splicing > group-II intron splicing
Child terms with annotated genes: RNA processing > organelle machinery > pre-mRNA splicing > plastidial RNA splicing > group-II intron splicing > CRS2-CAF splicing factor complexes > component CAF (1)

RNA processing > organelle machinery > pre-mRNA splicing > plastidial RNA splicing > group-II intron splicing > CRS2-CAF splicing factor complexes > component CAF (1):
SEGI_14423
